Protein sumoylation in Ficedula albicollis

Class: Protein modification. Proteins placed by automatic annotation (unreviewed entries).

Other members. Genes: PIAS4 (U3JDP5), NSMCE2 (U3JIN8), UBA2 (U3JZ67), PIAS2 (U3K2Q7), PIAS1 (U3K6B8)
